MapMan bin: Cellular respiration > oxidative phosphorylation > NADH dehydrogenase complex > non-core modules > beta subcomplex > component NDUFB9
Species: Hordeum vulgare
Database: MapMan bin assignment (PLAZA 5.0)
Identifier: 2.4.1.4.2.7
Parent bin: Cellular respiration > oxidative phosphorylation > NADH dehydrogenase complex > non-core modules > beta subcomplex

Genes assigned to this bin (1):
- Horvu_MOREX_7H01G537300
